DTMP biosynthesis via salvage pathway in Aliidiomarina minuta

Class: Pyrimidine metabolism. Proteins placed by automatic annotation (unreviewed entries).

Sub-pathway: dTMP from thymine
Step 1 of 2: thymidine phosphorylase (EC 2.4.2.4); pyrimidine-nucleoside phosphorylase (EC 2.4.2.2). Genes: deoA (CWE09_09200, A0A432W9L8)
  thymidine + phosphate = 2-deoxy-alpha-D-ribose 1-phosphate + thymine [RHEA:16037]
